Metabolism of vitamin K

Organism: Xenopus tropicalis
Source: Reactome R-XTR-6806664; GO: vitamin K metabolic process (GO:0042373)

Inferred computationally, by protein orthology, from the curated human pathway; names of forms and residue numbers follow that pathway's proteins.

PMID: 23928358, 24532791, 22516726, 9845520, 24085302, 24489112, 25753038

Part of: Metabolism of fat-soluble vitamins

Steps (the source gives no order; links and order are inferred where one step's product is used by another):

Reaction 1: VKORC1 inhibitors binds VKORC1 dimer
Equation: VKORC1 inhibitors [cytosol] + VKORC1 dimer [endoplasmic reticulum membrane] -> VKORC1 inhibitors:VKORC1 dimer [endoplasmic reticulum membrane]
Where:
  VKORC1 inhibitors = any of dicumarol, phenindione, phenprocoumon, warfarin, acenocoumarol
  dicumarol = dicumarol [Guide to Pharmacology:6808]
  phenindione = phenindione [Guide to Pharmacology:6838]
  phenprocoumon = phenprocoumon [Guide to Pharmacology:6839]
  warfarin = warfarin [Guide to Pharmacology:6853]
  acenocoumarol = acenocoumarol [Guide to Pharmacology:9015]
  VKORC1 dimer = complex of 2 VKORC1
  VKORC1 inhibitors:VKORC1 dimer = complex of VKORC1 inhibitors, VKORC1 dimer
PMID: 27918545, 3370190, 22315269, 646989, 23919835, 24455237, 15743920, 27941861, 4091996, 12060134, 25639072
Followed by: step 2

Reaction 2: MK4 epoxide => MK4
Equation: MK4 epoxide + 2 H+ -> MK4
Takes place in: endoplasmic reticulum lumen
Catalyst: VKORC1 dimer [endoplasmic reticulum membrane], vitamin-K-epoxide reductase (warfarin-sensitive) activity (EC 1.17.4.4)
Inhibitors (-): VKORC1 inhibitors:VKORC1 dimer [endoplasmic reticulum membrane]
Where:
  MK4 epoxide = 2,3-epoxymenatetrenone
  MK4 = menaquinone-4
PMID: 14765195, 14765176, 3932474, 14765194
Follows, from another pathway: GGCX gamma-carboxylates 3D-F9(29-461) (pro-factor IX) (in Gamma-carboxylation of protein precursors); GGCX gamma-carboxylates F7(21-466) (pro-factor VII) (in Gamma-carboxylation of protein precursors); GGCX gamma-carboxylates 3D-F10(32-179) (pro-factor X light chain) (in Gamma-carboxylation of protein precursors); GGCX gamma-carboxylates F2(25-622) (pro-prothrombin) (in Gamma-carboxylation of protein precursors); GGCX gamma-carboxylates 3D-PROC(33-197) (pro-protein C light chain) (in Gamma-carboxylation of protein precursors); GGCX gamma-carboxylates PROS1(25-676) (pro-protein S) (in Gamma-carboxylation of protein precursors); GGCX gamma-carboxylates PROZ(24-400) (pro-protein Z) (in Gamma-carboxylation of protein precursors); GGCX gamma-carboxylates BGLAP(24-100) (pro-osteocalcin) (in Gamma-carboxylation of protein precursors)
Leads on, in another pathway, to: GGCX gamma-carboxylates PROZ(24-400) (pro-protein Z) (in Gamma-carboxylation of protein precursors); GGCX gamma-carboxylates PROS1(25-676) (pro-protein S) (in Gamma-carboxylation of protein precursors); GGCX gamma-carboxylates F2(25-622) (pro-prothrombin) (in Gamma-carboxylation of protein precursors); GGCX gamma-carboxylates 3D-F10(32-179) (pro-factor X light chain) (in Gamma-carboxylation of protein precursors); GGCX gamma-carboxylates 3D-PROC(33-197) (pro-protein C light chain) (in Gamma-carboxylation of protein precursors); GGCX gamma-carboxylates F7(21-466) (pro-factor VII) (in Gamma-carboxylation of protein precursors); GGCX gamma-carboxylates 3D-F9(29-461) (pro-factor IX) (in Gamma-carboxylation of protein precursors); GGCX gamma-carboxylates BGLAP(24-100) (pro-osteocalcin) (in Gamma-carboxylation of protein precursors)

Reaction 3: UBIA1D prenylates menadione to form MK4 (vitamin K hydroquinone)
Equation: menadione + GGPP -> PPi + MK4
Takes place in: endoplasmic reticulum lumen
Catalyst: UBIAD1 [endoplasmic reticulum membrane], prenyltransferase activity (EC 2.5.1)
Where:
  GGPP = geranylgeranyl diphosphate(3-)
PMID: 25874989, 25742604, 20953171, 24085302
Leads on, in another pathway, to: GGCX gamma-carboxylates PROZ(24-400) (pro-protein Z) (in Gamma-carboxylation of protein precursors); GGCX gamma-carboxylates PROS1(25-676) (pro-protein S) (in Gamma-carboxylation of protein precursors); GGCX gamma-carboxylates F2(25-622) (pro-prothrombin) (in Gamma-carboxylation of protein precursors); GGCX gamma-carboxylates 3D-F10(32-179) (pro-factor X light chain) (in Gamma-carboxylation of protein precursors); GGCX gamma-carboxylates 3D-PROC(33-197) (pro-protein C light chain) (in Gamma-carboxylation of protein precursors); GGCX gamma-carboxylates F7(21-466) (pro-factor VII) (in Gamma-carboxylation of protein precursors); GGCX gamma-carboxylates 3D-F9(29-461) (pro-factor IX) (in Gamma-carboxylation of protein precursors); GGCX gamma-carboxylates BGLAP(24-100) (pro-osteocalcin) (in Gamma-carboxylation of protein precursors)

Reaction 4: MK4 epoxide => MK4
Equation: MK4 epoxide + 2 H+ -> MK4
Takes place in: endoplasmic reticulum lumen
Catalyst: vkorc1l1 [endoplasmic reticulum membrane], vitamin-K-epoxide reductase (warfarin-sensitive) activity (EC 1.17.4.4)
PMID: 23928358, 24532791, 21367861

Members (3): ubiad1, vkorc1, vkorc1l1